Organism: Magnolia biondii
Source: MapMan bin assignment (PLAZA 5.0)

Genes assigned to this bin (2):
- MBI01_g13573_MAGBIO
- MBI07_g18746_MAGBIO

MapMan bin: Lipid metabolism > fatty acid biosynthesis > plastidial fatty acid synthase (ptFAS) system > termination of fatty acid chains > palmitoyl-ACP thioesterase (FATB)
Identifier: 5.1.4.7.2
Parent bin: Lipid metabolism > fatty acid biosynthesis > plastidial fatty acid synthase (ptFAS) system > termination of fatty acid chains
